# Glycolysis / Gluconeogenesis - Microbacterium suwonense
KEGG pathway msuw00010
Organism: Microbacterium suwonense (Prokaryotes > Bacteria > Actinomycetota > Microbacterium)
Derived from the reference map by orthology, which does not show that the pathway is active here.
Class: Metabolism > Carbohydrate metabolism

Glycolysis is the process of converting glucose into pyruvate and generating small amounts of ATP (energy) and NADH (reducing power). It is a central pathway that produces important precursor metabolites: six-carbon compounds of glucose-6P and fructose-6P and three-carbon compounds of glycerone-P, glyceraldehyde-3P, glycerate-3P, phosphoenolpyruvate, and pyruvate. Acetyl-CoA, another important precursor metabolite, is produced by oxidative decarboxylation of pyruvate. When the enzyme genes of this pathway are examined in completely sequenced genomes, the reaction steps of three-carbon compounds from glycerone-P to pyruvate form a conserved core module, which is found in almost all organisms and which sometimes contains operon structures in bacterial genomes. Gluconeogenesis is a synthesis pathway of glucose from noncarbohydrate precursors. It is essentially a reversal of glycolysis with minor variations of alternative paths.

## Glycolysis (Embden-Meyerhof pathway), glucose => pyruvate (module M00001, complete in this genome)
(1) alpha-D-Glucose => alpha-D-Glucose 6-phosphate. ATP + alpha-D-Glucose <=> ADP + alpha-D-Glucose 6-phosphate (R01786, EC 2.7.1.2). Catalysed by glucokinase: GCM10025863_11280, glk (GCM10025863_24480). Alternatively: Polyphosphate + alpha-D-Glucose <=> Polyphosphate + alpha-D-Glucose 6-phosphate (R02189, EC 2.7.1.63). Catalysed by polyphosphate glucokinase: GCM10025863_07700.
(2) alpha-D-Glucose 6-phosphate <=> D-Fructose 6-phosphate (R13199, EC 5.3.1.9). Catalysed by glucose-6-phosphate isomerase: pgi_1 (GCM10025863_02590), pgi_2 (GCM10025863_06980).
(3) D-Fructose 6-phosphate => D-Fructose 1,6-bisphosphate. ATP + D-Fructose 6-phosphate <=> ADP + D-Fructose 1,6-bisphosphate (R00756, EC 2.7.1.11). Catalysed by ATP-dependent phosphofructokinase / diphosphate-dependent phosphofructokinase: GCM10025863_12150.
(4) D-Fructose 1,6-bisphosphate <=> Glycerone phosphate + D-Glyceraldehyde 3-phosphate (R01068, EC 4.1.2.13). Catalysed by fructose-bisphosphate aldolase, class II: fba (GCM10025863_15330), fbaA (GCM10025863_24460).
(5) Glycerone phosphate <=> D-Glyceraldehyde 3-phosphate. D-Glyceraldehyde 3-phosphate <=> Glycerone phosphate (R01015, EC 5.3.1.1). Catalysed by triosephosphate isomerase (TIM): GCM10025863_05630.
(6) D-Glyceraldehyde 3-phosphate <=> 3-Phospho-D-glyceroyl phosphate. D-Glyceraldehyde 3-phosphate + Orthophosphate + NAD+ <=> 3-Phospho-D-glyceroyl phosphate + NADH + H+ (R01061, EC 1.2.1.12). Catalysed by glyceraldehyde 3-phosphate dehydrogenase (phosphorylating): GCM10025863_05610, GCM10025863_16110.
(7) 3-Phospho-D-glyceroyl phosphate <=> 3-Phospho-D-glycerate. ATP + 3-Phospho-D-glycerate <=> ADP + 3-Phospho-D-glyceroyl phosphate (R01512, EC 2.7.2.3). Catalysed by phosphoglycerate kinase: GCM10025863_05620.
(8) 3-Phospho-D-glycerate <=> 2-Phospho-D-glycerate. 2-Phospho-D-glycerate <=> 3-Phospho-D-glycerate (R01518, EC 5.4.2.11). Catalysed by 2,3-bisphosphoglycerate-dependent phosphoglycerate mutase: gpm (GCM10025863_01260).
(9) 2-Phospho-D-glycerate <=> Phosphoenolpyruvate. 2-Phospho-D-glycerate <=> Phosphoenolpyruvate + H2O (R00658, EC 4.2.1.11). Catalysed by enolase 1/2/3: eno (GCM10025863_15680).
(10) Phosphoenolpyruvate => Pyruvate. ATP + Pyruvate <=> ADP + Phosphoenolpyruvate (R00200, EC 2.7.1.40). Catalysed by pyruvate kinase: GCM10025863_09150.

## Gluconeogenesis, oxaloacetate => fructose-6P (module M00003, complete in this genome)
(1) Oxaloacetate => Phosphoenolpyruvate. GTP + Oxaloacetate <=> GDP + Phosphoenolpyruvate + CO2 (R00431, EC 4.1.1.32). Catalysed by phosphoenolpyruvate carboxykinase (GTP): pckG (GCM10025863_16080). Alternatively: ITP + Oxaloacetate <=> IDP + Phosphoenolpyruvate + CO2 (R00726, EC 4.1.1.32). Catalysed by phosphoenolpyruvate carboxykinase (GTP): pckG.
(2) Phosphoenolpyruvate <=> 2-Phospho-D-glycerate. Reaction R00658 (eno), as in step 9 of module M00001.
(3) 2-Phospho-D-glycerate <=> 3-Phospho-D-glycerate. Reaction R01518 (gpm), as in step 8 of module M00001.
(4) 3-Phospho-D-glycerate <=> 3-Phospho-D-glyceroyl phosphate. Reaction R01512 (GCM10025863_05620), as in step 7 of module M00001.
(5) 3-Phospho-D-glyceroyl phosphate <=> D-Glyceraldehyde 3-phosphate. Reaction R01061 (GCM10025863_05610, GCM10025863_16110), as in step 6 of module M00001.
(6) D-Glyceraldehyde 3-phosphate <=> Glycerone phosphate. Reaction R01015 (GCM10025863_05630), as in step 5 of module M00001.
(7) Glycerone phosphate + D-Glyceraldehyde 3-phosphate <=> D-Fructose 1,6-bisphosphate. Reaction R01068 (fba, fbaA), as in step 4 of module M00001.
(8) D-Fructose 1,6-bisphosphate => D-Fructose 6-phosphate. D-Fructose 1,6-bisphosphate + H2O <=> D-Fructose 6-phosphate + Orthophosphate (R00762, EC 3.1.3.11). Catalysed by fructose-1,6-bisphosphatase II: GCM10025863_15320.

## Pyruvate oxidation, pyruvate => acetyl-CoA (module M00307, complete in this genome)
(1) Pyruvate + Thiamin diphosphate => 2-(alpha-Hydroxyethyl)thiamine diphosphate. Pyruvate + Thiamin diphosphate <=> 2-(alpha-Hydroxyethyl)thiamine diphosphate + CO2 (R00014, EC 1.2.4.1). Catalysed by pyruvate dehydrogenase E1 component: GCM10025863_07630.
(2) 2-(alpha-Hydroxyethyl)thiamine diphosphate + Enzyme N6-(lipoyl)lysine <=> [Dihydrolipoyllysine-residue acetyltransferase] S-acetyldihydrolipoyllysine + Thiamin diphosphate (R03270, EC 1.2.4.1). Catalysed by pyruvate dehydrogenase E1 component: GCM10025863_07630.
(3) [Dihydrolipoyllysine-residue acetyltransferase] S-acetyldihydrolipoyllysine <=> Acetyl-CoA + Enzyme N6-(dihydrolipoyl)lysine. Acetyl-CoA + Enzyme N6-(dihydrolipoyl)lysine <=> CoA + [Dihydrolipoyllysine-residue acetyltransferase] S-acetyldihydrolipoyllysine (R02569, EC 2.3.1.12). Catalysed by pyruvate dehydrogenase E2 component (dihydrolipoyllysine-residue acetyltransferase): GCM10025863_07910.
- Alternative to steps 1-3: Pyruvate => Acetyl-CoA. Pyruvate + CoA + NAD+ <=> Acetyl-CoA + CO2 + NADH + H+ (R00209, EC 1.2.1.104). Catalysed by pyruvate dehydrogenase E1 component: GCM10025863_07630; dihydrolipoyl dehydrogenase: GCM10025863_04880, pdhD (GCM10025863_07920); pyruvate dehydrogenase E2 component (dihydrolipoyllysine-residue acetyltransferase): GCM10025863_07910.
(4) Enzyme N6-(dihydrolipoyl)lysine <=> Enzyme N6-(lipoyl)lysine. Enzyme N6-(dihydrolipoyl)lysine + NAD+ <=> Enzyme N6-(lipoyl)lysine + NADH + H+ (R07618, EC 1.8.1.4). Catalysed by dihydrolipoyl dehydrogenase: GCM10025863_04880, pdhD.

## Further reactions
- alpha-D-Glucose <=> beta-D-Glucose (R01602, EC 5.1.3.3). Catalysed by aldose 1-epimerase: galM (GCM10025863_22730), GCM10025863_29760.
- beta-D-Glucose => beta-D-Glucose 6-phosphate. ATP + beta-D-Glucose <=> ADP + beta-D-Glucose 6-phosphate (R01600, EC 2.7.1.2). Catalysed by glucokinase: GCM10025863_11280, glk.
- beta-D-Glucose => beta-D-Glucose 6-phosphate. Polyphosphate + beta-D-Glucose <=> Polyphosphate + beta-D-Glucose 6-phosphate (R02187, EC 2.7.1.63). Catalysed by polyphosphate glucokinase: GCM10025863_07700.
- alpha-D-Glucose 6-phosphate <=> beta-D-Glucose 6-phosphate (R02739, EC 5.3.1.9). Catalysed by glucose-6-phosphate isomerase: pgi_1, pgi_2.
- alpha-D-Glucose 6-phosphate <=> beta-D-Fructose 6-phosphate (R02740, EC 5.3.1.9). Catalysed by glucose-6-phosphate isomerase: pgi_1, pgi_2.
- D-Fructose 6-phosphate <=> D-Fructose 1,6-bisphosphate. Diphosphate + D-Fructose 6-phosphate <=> Orthophosphate + D-Fructose 1,6-bisphosphate (R00764, EC 2.7.1.90). Catalysed by ATP-dependent phosphofructokinase / diphosphate-dependent phosphofructokinase: GCM10025863_12150.
- Pyruvate <=> Phosphoenolpyruvate. ATP + Pyruvate + H2O <=> AMP + Phosphoenolpyruvate + Orthophosphate (R00199, EC 2.7.9.2). Catalysed by pyruvate, water dikinase: ppsA_1 (GCM10025863_19090), ppsA_2 (GCM10025863_29400).
- Acetate => Acetyl-CoA. ATP + Acetate + CoA <=> AMP + Diphosphate + Acetyl-CoA (R00235, EC 6.2.1.1). Catalysed by acetyl-CoA synthetase: acs (GCM10025863_26690), acsA (GCM10025863_00970).
- Acetaldehyde <=> Acetate. Acetaldehyde + NAD+ + H2O <=> Acetate + NADH + H+ (R00710, EC 1.2.1.3). Catalysed by aldehyde dehydrogenase (NAD+): GCM10025863_05710, GCM10025863_19370.
- Acetaldehyde <=> Acetate. Acetaldehyde + NADP+ + H2O <=> Acetate + NADPH + H+ (R00711, EC 1.2.1.-). Catalysed by aldehyde dehydrogenase: GCM10025863_25940.
- D-Glucose 1-phosphate <=> alpha-D-Glucose 6-phosphate (R00959, EC 5.4.2.2). Catalysed by phosphoglucomutase: GCM10025863_30610.

## Compounds on the reference map, across all species
Pyruvate; Acetyl-CoA; D-Glucose; Acetate; Oxaloacetate; Thiamin diphosphate; Phosphoenolpyruvate; Acetaldehyde; D-Fructose 6-phosphate; D-Glucose 1-phosphate; Glycerone phosphate; D-Glyceraldehyde 3-phosphate; (S)-Lactate; 3-Phospho-D-glycerate; beta-D-Glucose; 3-Phospho-D-glyceroyl phosphate; alpha-D-Glucose; D-Fructose 1,6-bisphosphate; Ethanol; 2-Phospho-D-glycerate; alpha-D-Glucose 6-phosphate; 2,3-Bisphospho-D-glycerate; beta-D-Glucose 6-phosphate; Salicin; 2-(alpha-Hydroxyethyl)thiamine diphosphate; Arbutin; Arbutin 6-phosphate; Salicin 6-phosphate; Enzyme N6-(lipoyl)lysine; Enzyme N6-(dihydrolipoyl)lysine; [Dihydrolipoyllysine-residue acetyltransferase] S-acetyldihydrolipoyllysine

## Modules complete in this genome
- Glycolysis, core module involving three-carbon compounds (M00002)
- Gluconeogenesis, oxaloacetate => fructose-6P (M00003)
- Glycolysis (Embden-Meyerhof pathway), glucose => pyruvate (M00001)
- Pyruvate oxidation, pyruvate => acetyl-CoA (M00307)

## Related pathways
- Citrate cycle (TCA cycle); Pentose phosphate pathway; Starch and sucrose metabolism; Pyruvate metabolism; Propanoate metabolism; Carbon fixation by Calvin cycle
